Path2Models BMID000000142356: Fatty acid biosynthesis
Organism: Streptomyces hygroscopicus subsp. jinggangensis (strain 5008)
37 reactions and 34 genes.
The model assigns no subsystems; reactions are grouped by the KEGG pathway of their KEGG reaction, so a group may be only a fragment of its pathway. Arrows are two-way because the pipeline did not curate directions.

reaction | equation | compartment | EC | gene rule | PMID
Acyl-[acyl-carrier-protein],hydrogen-donor:oxygen oxidoreductase | Oleoyl-[acyl-carrier protein] + 2 H2O + an oxidized electron acceptor <-> Octadecanoyl-[acyl-carrier protein] + AH2 + dioxygen | intracellular | 1.14.19.2 | SHJG_7615 or SHJG_4600 | -
R07765 | H(+) + NADH(2-) + (2E)-Octadecenoyl-[acp] <-> Octadecanoyl-[acyl-carrier protein] + NAD(+) | intracellular | 1.3.1.93 | SHJG_3265 | -
Hexadecanoyl-[acyl-carrier protein]:malonyl-CoA C-acyltransferase(decarboxylating, oxoacyl- and enoyl-reducing) | H(+) + NADH(2-) + trans-Hexadec-2-enoyl-[acp] <-> NAD(+) + palmitoyl-[acyl-carrier protein] | intracellular | 1.3.1.9, 2.3.1.86 | SHJG_3265 | -
R07762 | CO(2) + 3-Oxostearoyl-[acp] + holo-[acyl-carrier protein] <-> carboxyacetyl-[acyl-carrier protein] + palmitoyl-[acyl-carrier protein] | intracellular | 2.3.1.179, 2.3.1.199, 2.3.1.41 | SHJG_0306 or SHJG_1711 or SHJG_3879 or SHJG_5936 | -
R08161 | 2 H2O + an oxidized electron acceptor + Hexadecenoyl-[acyl-carrier protein] <-> AH2 + dioxygen + palmitoyl-[acyl-carrier protein] | intracellular | 1.14.19.2 | SHJG_7615 | -
Hexadecanoyl-[acyl-carrier protein:malonyl-CoA C-acyltransferase(decarboxylating, oxoacyl- and enoyl-reducing and thioester-hydrolysing) | H(+) + trans-Hexadec-2-enoyl-[acp] + NADPH <-> NADP(+) + palmitoyl-[acyl-carrier protein] | intracellular | 1.3.1.10, 2.3.1.85 | SHJG_3265 | -
R07763 | H(+) + 3-Oxostearoyl-[acp] + NADPH <-> 3-Hydroxyoctadecanoyl-[acp] + NADP(+) | intracellular | 1.1.1.100 | SHJG_0551 or SHJG_1765 or SHJG_2710 or SHJG_2759 or SHJG_3266 or SHJG_3287 or SHJG_3549 or SHJG_3993 or SHJG_5938 | -
(3R)-3-Hydroxypalmitoyl-[acyl-carrier-protein]:NADP+ oxidoreductase | H(+) + 3-oxopalmitoyl-[acyl-carrier protein] + NADPH <-> (3R)-3-Hydroxypalmitoyl-[acyl-carrier protein] + NADP(+) | intracellular | 1.1.1.100, 2.3.1.85, 2.3.1.86 | SHJG_0551 or SHJG_1765 or SHJG_2710 or SHJG_2759 or SHJG_3266 or SHJG_3287 or SHJG_3549 or SHJG_3993 or SHJG_5938 | -
(3R)-3-Hydroxytetradecanoyl-[acyl-carrier-protein]:NADP+ oxidoreductase | H(+) + 3-Oxotetradecanoyl-[acp] + NADPH <-> (3R)-3-Hydroxytetradecanoyl-[acyl-carrier protein] + NADP(+) | intracellular | 1.1.1.100, 2.3.1.85, 2.3.1.86 | SHJG_0551 or SHJG_1765 or SHJG_2710 or SHJG_2759 or SHJG_3266 or SHJG_3287 or SHJG_3549 or SHJG_3993 or SHJG_5938 | -
(3R)-3-Hydroxydodecanoyl-[acyl-carrier-protein]:NADP+ oxidoreductase | H(+) + 3-Oxododecanoyl-[acp] + NADPH <-> (R)-3-Hydroxydodecanoyl-[acp] + NADP(+) | intracellular | 1.1.1.100, 2.3.1.85, 2.3.1.86 | SHJG_0551 or SHJG_1765 or SHJG_2710 or SHJG_2759 or SHJG_3266 or SHJG_3287 or SHJG_3549 or SHJG_3993 or SHJG_5938 | -
(3R)-3-Hydroxydecanoyl-[acyl-carrier-protein]:NADP+ oxidoreductase | H(+) + 3-Oxodecanoyl-[acp] + NADPH <-> (3R)-3-Hydroxydecanoyl-[acyl-carrier protein] + NADP(+) | intracellular | 1.1.1.100, 2.3.1.85, 2.3.1.86 | SHJG_0551 or SHJG_1765 or SHJG_2710 or SHJG_2759 or SHJG_3266 or SHJG_3287 or SHJG_3549 or SHJG_3993 or SHJG_5938 | -
(3R)-3-Hydroxyoctanoyl-[acyl-carrier-protein]:NADP+ oxidoreductase | H(+) + 3-Oxooctanoyl-[acp] + NADPH <-> (3R)-3-Hydroxyoctanoyl-[acyl-carrier protein] + NADP(+) | intracellular | 1.1.1.100, 2.3.1.85, 2.3.1.86 | SHJG_0551 or SHJG_1765 or SHJG_2710 or SHJG_2759 or SHJG_3266 or SHJG_3287 or SHJG_3549 or SHJG_3993 or SHJG_5938 | -
(3R)-3-Hydroxyhexanoyl-[acyl-carrier-protein]:NADP+ oxidoreductase | H(+) + 3-Oxohexanoyl-[acp] + NADPH <-> (R)-3-Hydroxyhexanoyl-[acp] + NADP(+) | intracellular | 1.1.1.100, 2.3.1.85, 2.3.1.86 | SHJG_0551 or SHJG_1765 or SHJG_2710 or SHJG_2759 or SHJG_3266 or SHJG_3287 or SHJG_3549 or SHJG_3993 or SHJG_5938 | -
(3R)-3-Hydroxybutanoyl-[acyl-carrier protein]:NADP+ oxidoreductase | H(+) + acetoacetyl-[acyl-carrier protein] + NADPH <-> NADP(+) + (3R)-3-Hydroxybutanoyl-[acyl-carrier protein] | intracellular | 1.1.1.100, 2.3.1.85, 2.3.1.86 | SHJG_0551 or SHJG_1765 or SHJG_2710 or SHJG_2759 or SHJG_3266 or SHJG_3287 or SHJG_3549 or SHJG_3993 or SHJG_5938 | -
Tetradecanoyl-[acyl-carrier protein]:malonyl-CoA C-acyltransferase(decarboxylating, oxoacyl- and enoyl-reducing and thioester-hydrolysing) | H(+) + trans-Tetradec-2-enoyl-[acp] + NADPH <-> NADP(+) + myristoyl-[acyl-carrier protein] | intracellular | 1.3.1.10, 2.3.1.85 | SHJG_3265 | -
Tetradecanoyl-[acyl-carrier protein]:malonyl-[acyl-carrier-protein] C-acyltransferase (decarboxylating) | CO(2) + 3-oxopalmitoyl-[acyl-carrier protein] + holo-[acyl-carrier protein] <-> carboxyacetyl-[acyl-carrier protein] + myristoyl-[acyl-carrier protein] | intracellular | 2.3.1.179, 2.3.1.180, 2.3.1.41, 2.3.1.85, 2.3.1.86 | SHJG_0306 or SHJG_1711 or SHJG_3879 or SHJG_5936 | -
Acyl-[acyl-carrier-protein]:malonyl-[acyl-carrier-protein] C-acyltransferase (decarboxylating) | acetyl-[acyl-carrier protein] + carboxyacetyl-[acyl-carrier protein] <-> acetoacetyl-[acyl-carrier protein] + CO(2) + holo-[acyl-carrier protein] | intracellular | 2.3.1.179, 2.3.1.180, 2.3.1.41, 2.3.1.85, 2.3.1.86 | SHJG_0308 or SHJG_0788 or SHJG_1709 or SHJG_3877 or SHJG_5917 or SHJG_7520 or SHJG_0306 or SHJG_1711 or SHJG_3879 or SHJG_5936 | -
acetyl-CoA:[acyl-carrier-protein] S-acetyltransferase | CoA + acetyl-[acyl-carrier protein] <-> acetyl-CoA(4-) + holo-[acyl-carrier protein] | intracellular | 2.3.1.179, 2.3.1.180, 2.3.1.38, 2.3.1.41, 2.3.1.85, 2.3.1.86 | SHJG_0308 or SHJG_0788 or SHJG_1709 or SHJG_3877 or SHJG_5917 or SHJG_7520 | -
dodecanoyl-[acyl-carrier-protein]:malonyl-[acyl-carrier-protein] C-acyltransferase (decarboxylating) | CO(2) + 3-Oxotetradecanoyl-[acp] + holo-[acyl-carrier protein] <-> carboxyacetyl-[acyl-carrier protein] + a dodecanoyl-[acp] | intracellular | 2.3.1.179, 2.3.1.180, 2.3.1.41, 2.3.1.85, 2.3.1.86 | SHJG_0306 or SHJG_1711 or SHJG_3879 or SHJG_5936 | -
Dodecanoyl-[acyl-carrier protein]:malonyl-CoA C-acyltransferase(decarboxylating, oxoacyl- and enoyl-reducing) | H(+) + NADH(2-) + trans-Dodec-2-enoyl-[acp] <-> a dodecanoyl-[acp] + NAD(+) | intracellular | 1.3.1.9, 2.3.1.86 | SHJG_3265 | -
Dodecanoyl-[acyl-carrier protein]: malonyl-CoA C-acyltransferase(decarboxylating, oxoacyl- and enoyl-reducing and thioester-hydrolysing) | H(+) + trans-Dodec-2-enoyl-[acp] + NADPH <-> NADP(+) + a dodecanoyl-[acp] | intracellular | 1.3.1.10, 2.3.1.85 | SHJG_3265 | -
Decanoyl-[acyl-carrier protein]:malonyl-CoA C-acyltransferase(decarboxylating, oxoacyl- and enoyl-reducing and thioester-hydrolysing) | H(+) + trans-Dec-2-enoyl-[acp] + NADPH <-> decanoyl-[acyl-carrier protein] + NADP(+) | intracellular | 1.3.1.10, 2.3.1.85 | SHJG_3265 | -
Decanoyl-[acyl-carrier protein]:malonyl-[acyl-carrier-protein] C-acyltransferase (decarboxylating) | CO(2) + 3-Oxododecanoyl-[acp] + holo-[acyl-carrier protein] <-> decanoyl-[acyl-carrier protein] + carboxyacetyl-[acyl-carrier protein] | intracellular | 2.3.1.179, 2.3.1.180, 2.3.1.41, 2.3.1.85, 2.3.1.86 | SHJG_0306 or SHJG_1711 or SHJG_3879 or SHJG_5936 | -
Decanoyl-[acyl-carrier protein]:malonyl-CoA C-acyltransferase(decarboxylating, oxoacyl- and enoyl-reducing) | H(+) + NADH(2-) + trans-Dec-2-enoyl-[acp] <-> decanoyl-[acyl-carrier protein] + NAD(+) | intracellular | 1.3.1.9, 2.3.1.86 | SHJG_3265 | -
Tetradecanoyl-[acyl-carrier protein]:malonyl-CoA C-acyltransferase(decarboxylating, oxoacyl- and enoyl-reducing) | H(+) + NADH(2-) + trans-Tetradec-2-enoyl-[acp] <-> myristoyl-[acyl-carrier protein] + NAD(+) | intracellular | 1.3.1.9, 2.3.1.86 | SHJG_3265 | -
Octanoyl-[acyl-carrier protein]:malonyl-CoA C-acyltransferase(decarboxylating, oxoacyl- and enoyl-reducing) | H(+) + NADH(2-) + trans-Oct-2-enoyl-[acp] <-> NAD(+) + octanoyl-[acyl-carrier protein] | intracellular | 1.3.1.9, 2.3.1.86 | SHJG_3265 | -
Hexanoyl-[acyl-carrier protein]:malonyl-CoA C-acyltransferase(decarboxylating, oxoacyl- and enoyl-reducing) | H(+) + NADH(2-) + trans-Hex-2-enoyl-[acp] <-> Hexanoyl-[acp] + NAD(+) | intracellular | 1.3.1.9, 2.3.1.86 | SHJG_3265 | -
hexanoyl-[acyl-carrier protein]:malonyl-[acyl-carrier-protein] C-acyltransferase (decarboxylating) | CO(2) + 3-Oxooctanoyl-[acp] + holo-[acyl-carrier protein] <-> carboxyacetyl-[acyl-carrier protein] + Hexanoyl-[acp] | intracellular | 2.3.1.179, 2.3.1.180, 2.3.1.41, 2.3.1.85, 2.3.1.86 | SHJG_0306 or SHJG_1711 or SHJG_3879 or SHJG_5936 | -
Hexanoyl-[acyl-carrier protein]:oxoacyl- and enoyl-reducing and thioester-hydrolysing) | H(+) + trans-Hex-2-enoyl-[acp] + NADPH <-> Hexanoyl-[acp] + NADP(+) | intracellular | 1.3.1.10, 2.3.1.85 | SHJG_3265 | -
Octanoyl-[acyl-carrier protein]:malonyl-CoA C-acyltransferase(decarboxylating, oxoacyl- and enoyl-reducing and thioester-hydrolysing) | H(+) + trans-Oct-2-enoyl-[acp] + NADPH <-> NADP(+) + octanoyl-[acyl-carrier protein] | intracellular | 1.3.1.10, 2.3.1.85 | SHJG_3265 | -
Butyryl-[acyl-carrier protein]:malonyl-CoA C-acyltransferase(decarboxylating, oxoacyl- and enoyl-reducing and thioester-hydrolysing) | H(+) + But-2-enoyl-[acyl-carrier protein] + NADPH <-> Butyryl-[acp] + NADP(+) | intracellular | 1.3.1.10 | SHJG_3265 | -
butyryl-[acyl-carrier protein]:malonyl-[acyl-carrier-protein] C-acyltransferase (decarboxylating) | CO(2) + 3-Oxohexanoyl-[acp] + holo-[acyl-carrier protein] <-> carboxyacetyl-[acyl-carrier protein] + Butyryl-[acp] | intracellular | 2.3.1.179, 2.3.1.180, 2.3.1.41, 2.3.1.85, 2.3.1.86 | SHJG_0306 or SHJG_1711 or SHJG_3879 or SHJG_5936 | -
Butyryl-[acyl-carrier protein]:malonyl-CoA C-acyltransferase(decarboxylating, oxoacyl- and enoyl-reducing) | H(+) + NADH(2-) + But-2-enoyl-[acyl-carrier protein] <-> Butyryl-[acp] + NAD(+) | intracellular | 1.3.1.9, 2.3.1.86 | SHJG_3265 | -
Octanoyl-[acyl-carrier protein]:malonyl-[acyl-carrier-protein] C-acyltransferase (decarboxylating) | CO(2) + 3-Oxodecanoyl-[acp] + holo-[acyl-carrier protein] <-> carboxyacetyl-[acyl-carrier protein] + octanoyl-[acyl-carrier protein] | intracellular | 2.3.1.179, 2.3.1.180, 2.3.1.41, 2.3.1.85, 2.3.1.86 | SHJG_0306 or SHJG_1711 or SHJG_3879 or SHJG_5936 | -
Malonyl-CoA:[acyl-carrier-protein] S-malonyltransferase | CoA + carboxyacetyl-[acyl-carrier protein] <-> malonyl-CoA(5-) + holo-[acyl-carrier protein] | intracellular | 2.3.1.0, 2.3.1.39, 2.3.1.85, 2.3.1.86 | SHJG_3876 | -
Acetyl-CoA:carbon-dioxide ligase (ADP-forming) | H(+) + malonyl-CoA(5-) + ADP + phosphate <-> acetyl-CoA(4-) + ATP + bicarbonate | intracellular | 6.4.1.2 | SHJG_3916 or SHJG_4278 or SHJG_6035 | -
Palmitate:CoA ligase (AMP-forming) | diphosphate(3-) + AMP + palmitoyl-CoA <-> palmitate + CoA + ATP | intracellular | 6.2.1.12, 6.2.1.3 | SHJG_1707 or SHJG_3138 or SHJG_3614 or SHJG_4051 or SHJG_4221 or SHJG_5679 or SHJG_7507 or SHJG_7694 | -

Genes: SHJG_7615, SHJG_4600, SHJG_3265, SHJG_0306, SHJG_1711, SHJG_3879, SHJG_5936, SHJG_0551, SHJG_1765, SHJG_2710, SHJG_2759, SHJG_3266, SHJG_3287, SHJG_3549, SHJG_3993, SHJG_5938, SHJG_0308, SHJG_0788, SHJG_1709, SHJG_3877, SHJG_5917, SHJG_7520, SHJG_3876, SHJG_1707, SHJG_3138, SHJG_3614, SHJG_4051, SHJG_4221, SHJG_5679, SHJG_7507, SHJG_7694, SHJG_3916, SHJG_4278, SHJG_6035